Organism: Zea mays CML69
Source: MaizeGDB_E2P2_CML69 E2P2 pathway table (computationally predicted pathway/genome database)

Steps:
1. GTP + 2 hydroxyl radical => 8-oxo-GTP + H2O (spontaneous)
2. 8-oxo-GTP + H2O => H+ + 8-oxo-GMP + diphosphate (EC 3.6.1.55)
   no enzyme is linked to this step in the database
3. dGTP + 2 hydroxyl radical => 8-oxo-dGTP + H2O (spontaneous)
4. 8-oxo-dGTP + H2O => H+ + 8-oxo-dGMP + diphosphate (EC 3.6.1.55)
   enzyme: 8-oxo-dGTP diphosphatase, encoded by Zm00020ab441650, Zm00020ab441680

Genes (2): Zm00020ab441650, Zm00020ab441680

This is the pathway oxidized GTP and dGTP detoxification

Identifier: PWY-6502
Synonyms: oxidized GTP and dGTP detoxification I; oxidized guanosine triphosphate and deoxyguanosine triphosphate detoxification I; 8-oxo-7,8-dihydro-guanosine-triphosphate and 8-oxo-7,8-dihydro-deoxyguanosine-triphosphate I
Pathway class: Metabolic Clusters; 8-oxo-GTP and 8-oxo-dGTP Detoxification
Evidence in the reference record: experimental

Summary (from the reference record of this pathway):
General background Maintenance of genomic and transcriptomic integrity is a vital goal of all organisms. Cells are often subjected to reactive oxygen species (ROS), such as hydroxyl radical, that can arise from due to oxidative stress, ionizing radiation, and certain aspects of normal cellular metabolism. These ROS can modify nucletide bases and cause problems during DNA replication and RNA transcription. This damage can occur on free nucleotides or in the context of DNA or RNA macromolecules. Organisms have evolved several strategies for trying to combat the damage that can be caused by oxidative stress, including this pathway that is involved in eliminating a source of potentially mutagenic nucleotides before they can be used for DNA replication or mRNA transcription. Oxidation of the free GTP and dGTP can occur spontaneously in cells when a hydroxyl radical attacks the C8 position of the purine base guanine [PMID 16863995]. If the 8-oxo-7,8-dihydro-2'-dGTP is incorporated into DNA, it can mispair with a C or an A and lead to G:C ->T:A or A:T -> C:G transversions respectively, although the A:T to C:G transversion seems to be more common in vivo ([PMID 1309939]). Similarly, an 8-oxo-7,8-dihydro-2'-GTP can be incorrectly incorporated opposite an adenosine residue during RNA transcription [PMID 17804481]. To prevent these errors, a Nudix hydrolase acts to remove a pyrophophate group from the oxidized nucelotides, thus, rendering them incompetent for incorporation into DNA or RNA. It is important to note that there is evidence from humans that 8-oxo-7,8-dihydro-2'-dGMP cannot be re-phosphorylated by the guanylate kinase enzyme [PMID 7819228]. Oxidized (d)GTP appears to be a potentially major source of genetic lesions. Both mutant E.coli and eukaryotes show marked increases in DNA and RNA errors when this pathway is blocked. And the errors caused by the failure of this pathway may be linked to cancer and other DNA-damage related diseases [PMID 1309939, 17804481]. About this pathway The ROS-induced steps shown in this pathway occur spontaneously. The subsequent de-toxification of the damaged free nucleotides is carried out by the members of the Nudix family of hydrolases. MutT from E.coli was the first characterized protein shown to have this protective pyrophosphatase activity [PMID 9311918]. Homologs of this protein have been functionally characterized in species as distantly related as humans [PMID 1332067], the yeast S. cerevisiae [PMID 15475388], and Arabidopsis plants [PMID 15878881, 17804481] suggesting that this is a widely conserved pathway for preventing genomic and transcriptomic errors in the presence of ROS. In humans, 8-oxo-dGMP is further degraded to 8-oxo-deoxyguanosine which can exit through the cell membrane, and end up in the urine where it is used as a diagnostic measurement of oxidative stress [PMID 7819228]. It is unclear what downstream steps are used to remove or recycle 8-oxo-GMP or 8-oxo-dGMP in other organisms.
